L-arabinose degradation via L-ribulose in Chryseobacterium formosense

Class: Carbohydrate degradation. Proteins placed by automatic annotation (unreviewed entries).

Sub-pathway: D-xylulose 5-phosphate from L-arabinose (bacterial route)
Step 1 of 3: L-arabinose isomerase (EC 5.3.1.4). Genes: araA (IX39_03870, A0A085Z5U4)
  beta-L-arabinopyranose = L-ribulose [RHEA:14821]
Step 2 of 3: ribulokinase (EC 2.7.1.16). Genes: araB (IX39_03855, A0A085Z5U2)
  D-ribulose + ATP = D-ribulose 5-phosphate + ADP + H(+) [RHEA:17601]
  L-ribulose + ATP = L-ribulose 5-phosphate + ADP + H(+) [RHEA:22072]
